EMBL GEMs Lamprocystis purpurea DSM 4197: Alternate Carbon Metabolism
Organism: Lamprocystis purpurea DSM 4197
60 reactions and 59 genes.
The model file names no subsystems; reactions are grouped by the subsystem or pathway that their identifiers have in BiGG, VMH, KEGG or MetaCyc, so a group may be only a fragment of its pathway.

- 5-Dehydro-D-gluconate + H+ + NADPH ⇌ D-Gluconate + NADP+ in the cytosol. 5-dehydro-D-gluconate reductase (EC 1.1.1.69), encoded by WP_026199254.1.
- D-Ribulose 5-phosphate ⇌ D-Arabinose 5-phosphate in the cytosol. Arabinose-5-phosphate isomerase (EC 5.3.1.13), encoded by WP_026199345.1.
- 1,4-alpha-D-glucan → Maltohexaose in the cytosol. Alpha-amylase, no gene assigned.
- Maltose + Maltohexaose → D-Glucose + Maltoheptaose in the cytosol. Amylomaltase (maltohexaose) (EC 2.4.1.25), encoded by WP_020504417.1.
- H2O + Maltoheptaose → D-Glucose + Maltohexaose in the cytosol. Maltodextrin glucosidase (maltoheptaose) (EC 3.2.1.20), encoded by WP_020505965.1.
- H2O + Maltohexaose → D-Glucose + Maltopentaose in the cytosol. Maltodextrin glucosidase (maltohexaose) (EC 3.2.1.20), encoded by WP_020505965.1.
- Maltose + Maltopentaose → D-Glucose + Maltohexaose in the cytosol. Amylomaltase (maltopentaose) (EC 2.4.1.25), encoded by WP_020504417.1.
- H2O + Maltopentaose → D-Glucose + Maltotetraose in the cytosol. Maltodextrin glucosidase (maltopentaose) (EC 3.2.1.74), encoded by WP_020505965.1.
- Maltose + Maltotetraose → D-Glucose + Maltopentaose in the cytosol. Amylomaltase (maltotetraose) (EC 2.4.1.25), encoded by WP_020504417.1.
- H2O + Maltotetraose → D-Glucose + Maltotriose in the cytosol. Maltodextrin glucosidase (maltotetraose), encoded by WP_020505965.1.
- Maltose + Maltotriose → D-Glucose + Maltotetraose in the cytosol. Amylomaltase (maltotriose) (EC 2.4.1.25), encoded by WP_020504417.1.
- H2O + Maltotriose → D-Glucose + Maltose in the cytosol. Maltodextrin glucosidase (maltotriose) (EC 3.2.1.20), encoded by WP_020505965.1.
- Trehalose ⇌ Maltose in the cytosol. Maltose trehalose isomerase (EC 5.4.99.16), encoded by WP_020503502.1.
- 1,4-alpha-D-glucan → Maltohexaose in the periplasm. Alpha-amylase (periplasm), encoded by WP_020505510.1.
- Acetoacetate + Acetyl-CoA → Acetoacetyl-CoA + Acetate in the cytosol. Acetyl-CoA:acetoacetyl-CoA transferase (EC 2.8.3.8), encoded by WP_020505839.1 and WP_020506832.1.
- N-acetylmuramate 6-phosphate + H2O → N-Acetyl-D-glucosamine 6-phosphate + D-Lactate in the cytosol. N-acetylmuramate 6-phosphate hydrolase (EC 4.2.1.126), no gene assigned.
- D-Glyceraldehyde + H+ + NADH ⇌ Glycerol + NAD+ in the cytosol. Alcohol dehydrogenase (glycerol) (EC 1.1.1.72), encoded by WP_020505321.1.
- Acetaldehyde + H2O + NAD+ → Acetate + 2 H+ + NADH in the cytosol. Aldehyde dehydrogenase (acetaldehyde, NAD) (EC 1.2.1.5), encoded by WP_020507448.1.
- Acetaldehyde + H2O + NADP+ → Acetate + 2 H+ + NADPH in the cytosol. Aldehyde dehydrogenase (acetaldehyde, NADP) (EC 1.2.1.5), encoded by WP_020507448.1.
- H2O + NADP+ + Propanal → 2 H+ + NADPH + Propionate (n-C3:0) in the cytosol. Aldehyde dehydrogenase (propanal, NADP), encoded by WP_020507448.1.
- ATP + CoA + Propionate (n-C3:0) → ADP + Phosphate + Propanoyl-CoA in the cytosol. Acetate-CoA ligase (ADP-forming) (EC 6.2.1.13), encoded by WP_020502961.1.
- H2O + Oxaloacetate + Propanoyl-CoA → 2-Methylcitrate + CoA + H+ in the cytosol. 2-methylcitrate synthase (EC 2.3.3.5), encoded by WP_020505312.1.
- 2-Methylcitrate → Cis-2-Methylaconitate + H2O in the cytosol. 2-methylcitrate dehydratase (EC 4.2.1.79), no gene assigned.
- Cis-2-Methylaconitate + H2O ⇌ Methylisocitrate in the cytosol. 2-methylisocitrate dehydratase (EC 4.2.1.99), encoded by WP_020505329.1 or WP_020507664.1.
- Methylisocitrate ⇌ Pyruvate + Succinate in the cytosol. Methylisocitrate lyase (EC 4.1.3.30), encoded by WP_020505311.1.
- Succinyl-CoA + 3-Methylbutanoic acid ⇌ Succinate + Isovaleryl-CoA in the cytosol. 3-oxoacid CoA-transferase (Succinyl-CoA: 3-methylbutanoate), no gene assigned.
- 4-Methyl-2-oxopentanoate + CoA + Ferredoxin (oxidized form 4:2) ⇌ CO2 + H+ + Isovaleryl-CoA + Ferredoxin (reduced form 4:2) in the cytosol. 4-methyl-2-oxopentaoate dehydrogenase (ferredoxin), no gene assigned.
- Phosphate + Propanoyl-CoA → CoA + Propanoyl phosphate in the cytosol. Phosphate acetyltransferase (EC 2.3.1.8), encoded by WP_020505360.1 or WP_020505969.1.
- ADP + Propanoyl phosphate ⇌ ATP + Propionate (n-C3:0) in the cytosol. Propionate kinase (EC 2.7.2.15), encoded by WP_020505190.1 or WP_020505361.1 or WP_026199636.1.
- D Arabinose ⇌ D-Ribulose in the cytosol. L-fucose isomerase (EC 5.3.1.3), encoded by WP_020508248.1.
- L-Arginine + H2O → L-Citrulline + Ammonium in the cytosol. Arginine deiminase (EC 3.5.3.6), encoded by WP_020506660.1.
- Acetyl-CoA + Butyrate (n-C4:0) → Acetate + Butanoyl-CoA in the cytosol. Acetyl-CoA:butyrate-CoA transferase (EC 2.8.3.8), encoded by WP_020505839.1 and WP_020506832.1.
- H2O + Cyclic diguanosine monophosphate → H+ + 5-Phosphoguanylyl(3->5)guanosine in the cytosol. 3,5-cyclic-nucleotide phosphodiesterase, encoded by WP_020502962.1 or WP_020504614.1 or WP_020504640.1 or WP_020504649.1 or WP_020506479.1 or WP_020506530.1 or WP_020508180.1 or WP_026199436.1.
- D-tartrate → H2O + Oxaloacetate in the cytosol. D(-)-tartrate dehydratase (EC 4.2.1.81), encoded by WP_020508301.1.
- Glycerol 3-phosphate + NADP+ ⇌ Dihydroxyacetone phosphate + H+ + NADPH in the cytosol. Glycerol-3-phosphate dehydrogenase (NADP) (EC 1.1.1.94), encoded by WP_020506876.1.
- Dihydroxyacetone phosphate + H2O → Dihydroxyacetone + Phosphate in the cytosol. Alkaline phosphatase (EC 3.1.3.2), encoded by WP_083924639.1.
- H2O + Melibiose → D-Galactose + D-Glucose in the cytosol. A-galactosidase (melibiose) (EC 3.2.1.22), encoded by WP_020505965.1.
- ATP + D-Galactose ⇌ ADP + Alpha-D-Galactose 1-phosphate + H+ in the cytosol. Galactokinase (EC 2.7.1.6), no gene assigned.
- ATP + D-Fructose → ADP + D-Fructose 6-phosphate + H+ in the cytosol. Hexokinase (D-fructose:ATP) (EC 2.7.1.4), encoded by WP_020504663.1.
- Hydroxypyruvate ⇌ 2-Hydroxy-3-oxopropanoate in the cytosol. Hydroxypyruvate isomerase (EC 5.3.1.22), no gene assigned.
- 2-Hydroxy-3-oxopropanoate + H+ + NADH ⇌ (R)-Glycerate + NAD+ in the cytosol. Tartronate semialdehyde reductase (EC 1.1.1.60), encoded by WP_020503004.1.
- H+ + Hydroxypyruvate + NADH → (R)-Glycerate + NAD+ in the cytosol. Hydroxypyruvate reductase (NADH) (EC 1.1.1.81), encoded by WP_020504560.1 or WP_020508166.1.
- Acetyl-CoA + Hexanoate (n-C6:0) → Acetate + Hexanoyl-CoA (n-C6:0CoA) in the cytosol. Acetyl-CoA:hexanoate-CoA transferase (EC 2.8.3.8), encoded by WP_020505839.1 and WP_020506832.1.
- Myo-Inositol + NADP+ ⇌ H+ + NADPH + 2-Inosose in the cytosol. Ketoinositol reductase, no gene assigned.
- H2O + L-Lactaldehyde + NAD+ → 2 H+ + L-Lactate + NADH in the cytosol. Lactaldehyde dehydrogenase (EC 1.2.1.22), encoded by WP_020505321.1 or WP_020507448.1.
- H+ + L-Lactaldehyde + NADH ⇌ (S)-Propane-1,2-diol + NAD+ in the cytosol. Lacaldehyde reductase (S-propane-1,2-diol forming) (EC 1.1.1.77), no gene assigned.
- Succinyl-CoA → (S)-Methylmalonyl-CoA in the cytosol. Methylmalonyl-CoA mutase, no gene assigned.
- 2-Oxobutanoate + CoA → Formate + Propanoyl-CoA in the cytosol. 2-Oxobutanoate formate lyase (EC 2.3.1.54), encoded by WP_020507697.1 or (WP_020507697.1 and WP_040528852.1).
- ATP + CoA + Phenylacetic acid → AMP + Phenylacetyl-CoA + Diphosphate in the cytosol. Phenylacetate-CoA ligase (EC 6.2.1.30), encoded by WP_020506295.1 or WP_020506297.1.
- 2-Phosphoglycolate + H2O → Glycolate + Phosphate in the cytosol. Phosphoglycolate phosphatase (EC 3.1.3.18), encoded by WP_020503058.1 or WP_020507299.1 or WP_026199075.1 or WP_026199809.1.
- Glycolate + Ubiquinone-8 → Glyoxylate + Ubiquinol-8 in the cytosol. Glycolate oxidase, encoded by WP_020505720.1 or (WP_020503002.1 and WP_020505568.1) or (WP_020503002.1 and WP_020503003.1 and WP_020505568.1).
- Glycolate + Menaquinone 8 → Glyoxylate + Menaquinol 8 in the cytosol. Glycolate oxidase, encoded by WP_020505720.1 or (WP_020503002.1 and WP_020505568.1) or (WP_020503002.1 and WP_020503003.1 and WP_020505568.1).
- 2-Demethylmenaquinone 8 + Glycolate → 2-Demethylmenaquinol 8 + Glyoxylate in the cytosol. Glycolate oxidase, encoded by WP_020505720.1 or (WP_020503002.1 and WP_020505568.1) or (WP_020503002.1 and WP_020503003.1 and WP_020505568.1).
- D-Glucose 1-phosphate ⇌ D-Glucose 6-phosphate in the cytosol. Phosphoglucomutase (EC 5.4.2.5), encoded by WP_020502988.1 or WP_020505397.1 or WP_020507945.1.
- D-Glucose 6-phosphate + UDPglucose → H+ + Alpha,alpha'-Trehalose 6-phosphate + UDP in the cytosol. Alpha,alpha-trehalose-phosphate synthase (UDP-forming) (EC 2.4.1.15), encoded by WP_020505191.1.
- H2O + Alpha,alpha'-Trehalose 6-phosphate → Phosphate + Trehalose in the cytosol. Trehalose-phosphatase (EC 3.1.3.12), encoded by WP_020505190.1.
- D-Mannose 1-phosphate ⇌ D-Mannose 6-phosphate in the cytosol. Phosphomannomutase (EC 5.4.2.8), encoded by WP_020505149.1.
- Alpha-D-Ribose 1-phosphate ⇌ Alpha-D-Ribose 5-phosphate in the cytosol. Phosphopentomutase (EC 5.4.2, 5.4.2.2, 5.4.2.7), encoded by WP_020502988.1 or WP_020506388.1 or WP_020507945.1.
- ATP + D-Ribose → ADP + H+ + Alpha-D-Ribose 5-phosphate in the cytosol. Ribokinase (EC 2.7.1.15), no gene assigned.
- UDPglucose ⇌ UDPgalactose in the cytosol. UDPglucose 4-epimerase (EC 5.1.3.2), encoded by WP_020503158.1 or WP_020504379.1 or WP_020505531.1 or WP_083924486.1.